Methionine biosynthesis in Cronobacter sakazakii ATCC 29544

Genome GCF_000982825.1 (Gammaproteobacteria); 7 of 10 orthologous groups present.

- ThrA, Homoserine dehydrogenase (COG0460; EC 1.1.1.3): CSK29544_RS01310 (WP_007889161.1, 820 aa), CSK29544_RS03840 (WP_007892473.1, 810 aa)
- MetA, Homoserine O-succinyltransferase (COG1897; EC 2.3.1.46): CSK29544_RS06635 (WP_012123595.1, 309 aa)
- MetC, Cystathionine gamma-synthase (COG0626; EC 2.5.1.48): CSK29544_RS03845 (WP_007892472.1, 384 aa), CSK29544_RS07675 (WP_007897788.1, 395 aa), CSK29544_RS19930 (WP_007891967.1, 381 aa)
- MetE, Methionine synthase II (cobalamin-independent) (COG0620; EC 2.1.1.14): CSK29544_RS03410 (WP_004388402.1, 753 aa), CSK29544_RS15150 (WP_007901421.1, 367 aa)
- MetH1, Methionine synthase I (cobalamin-dependent), methyltransferase domain (COG0646; EC 2.1.1.13): CSK29544_RS06660 (WP_007891563.1, 1227 aa)
- MetH2, Methionine synthase I, cobalamin-binding domain (COG1410; EC 2.1.1.13): CSK29544_RS06660 (WP_007891563.1, 1227 aa)
- MetK, S-adenosylmethionine synthetase (COG0192; EC 2.5.1.6): CSK29544_RS08240 (WP_004385637.1, 384 aa)
Not found in this genome: MET2 (COG2021), MET17 (COG2873), MetK2 (COG1812)
